Solute transport > primary active transport > V-type ATPase complex > peripheral V1 subcomplex > subunit H
Fragaria vesca, MapMan bin assignment (PLAZA 5.0)

Identifier: 24.1.1.2.8
Parent bin: Solute transport > primary active transport > V-type ATPase complex > peripheral V1 subcomplex

Genes assigned to this bin (2):
- FvH4_5g39390
- FvH4_7g34170
